MapMan bin: Phytohormone action > signalling peptides > NCRP (non-cysteine-rich-peptide) category > PNP-peptide activity > PNP precursor polypeptide
Species: Elaeis guineensis
Database: MapMan bin assignment (PLAZA 5.0)
Identifier: 11.10.1.12.1
Parent bin: Phytohormone action > signalling peptides > NCRP (non-cysteine-rich-peptide) category > PNP-peptide activity

Genes assigned to this bin (8):
p5.00_sc00149_p0025, p5.00_sc00018_p0264, p5.00_sc00149_p0024, p5.00_sc09402_p0001, p5.00_sc00396_p0006, p5.00_sc00220_p0010, p5.00_sc00220_p0011, p5.00_sc00149_p0023
